Toluene degradation - Streptomyces noursei ZPM
KEGG pathway sall00623
Organism: Streptomyces noursei ZPM (Prokaryotes > Bacteria > Actinomycetota > Streptomyces)
Genes are placed on KEGG's reference pathway by orthology. The organism may not use every step.
Class: Metabolism > Xenobiotics biodegradation and metabolism

Toluene degradation, toluene => benzoate (module M00538, partly present)
(1) Toluene => Benzyl alcohol. Reaction R02550. No gene is listed for this step.
(2) Benzyl alcohol => Benzaldehyde. Benzyl alcohol + NAD+ <=> Benzaldehyde + NADH + H+ (R01763, EC 1.1.1.90). Catalysed by aryl-alcohol dehydrogenase: SAZ_02195, SAZ_03635.
(3) Benzaldehyde => Benzoate. Benzaldehyde + NAD+ + H2O <=> Benzoate + NADH + H+ (R01419, EC 1.2.1.28). Catalysed by benzaldehyde dehydrogenase (NAD): SAZ_31310.

Further reactions
3-Hydroxybenzaldehyde => 3-Hydroxybenzoate. 3-Hydroxybenzaldehyde + NAD+ + H2O <=> 3-Hydroxybenzoate + NADH + H+ (R07667, EC 1.2.1.28). Catalysed by benzaldehyde dehydrogenase (NAD): SAZ_31310.
4-Hydroxybenzaldehyde => 4-Hydroxybenzoate. 4-Hydroxybenzaldehyde + NAD+ + H2O <=> 4-Hydroxybenzoate + NADH + H+ (R01293, EC 1.2.1.28). Catalysed by benzaldehyde dehydrogenase (NAD): SAZ_31310.

Compounds on the reference map, across all species
Succinyl-CoA; 4-Hydroxybenzoate; Benzoate; 3,4-Dihydroxybenzoate; Benzaldehyde; Benzoyl-CoA; Benzyl alcohol; 3-Hydroxybenzoate; 4-Hydroxybenzaldehyde; Toluene; 3-Cresol; 4-Cresol; o-Cresol; 4-Sulfobenzoate; 2,3-Dihydroxytoluene; 3-Hydroxybenzaldehyde; 3-Hydroxybenzyl alcohol; 3-Methyl-cis,cis-hexadienedioate; 3-Methylmuconolactone; 4-Methylmuconolactone; Toluene-cis-dihydrodiol; Toluene-4-sulfonate; 4-Sulfobenzyl alcohol; 4-Sulfobenzaldehyde; 4-Methylcatechol; Benzylsuccinate; Benzylsuccinyl-CoA; E-Phenylitaconyl-CoA; (2S)-[(R)-Hydroxy(phenyl)methyl]succinyl-CoA; (S)-2-Benzoylsuccinyl-CoA; 2,4-Dimethylphenol; 2,4-Dichlorotoluene; 4,6-Dichloro-3-methyl-cis-1,2-dihydroxycyclohexa-3,5-diene; 4,6-Dichloro-3-methylcatechol; 3,5-Dichloro-2-methylmuconate; 2-Chloro-5-methyl-cis-dienelactone; 2-Chloro-5-methylmaleylacetate; 5-Methylmaleylacetate; 2-Methyl-3-oxoadipate; 3,5-Dichloro-2-methylmuconolactone; 3-Chloro-2-methyldienelactone; 3-Chloro-2-methylmaleylacetate; 4-Methyl-3-oxoadipate-enol-lactone; 4-Methyl-3-oxoadipate; 4-Hydroxy-3-methylbenzaldehyde; 4-Hydroxy-3-methylbenzoate; 4-Hydroxyisophthalate

Related pathways
Benzoate degradation; Xylene degradation
